Cytoskeleton organisation > actin and tubulin folding > CCT chaperonin folding complex > subunit theta (CCT8)
Ceratophyllum demersum, MapMan bin assignment (PLAZA 5.0)

Identifier: 20.3.1.8
Parent bin: Cytoskeleton organisation > actin and tubulin folding > CCT chaperonin folding complex

Genes assigned to this bin (2):
- CDE05G1661
- CDE01G0608
